Protein modification > lipidation > glycophosphatidylinositol (GPI) anchor addition > GPI pre-assembly > phosphoethanolamine transferase-II (PIG-F)
Brassica oleracea, MapMan bin assignment (PLAZA 5.0)

Identifier: 18.3.4.1.7
Parent bin: Protein modification > lipidation > glycophosphatidylinositol (GPI) anchor addition > GPI pre-assembly

Genes assigned to this bin (3):
- BolC5t30156H
- BolC8t49364H
- BolC8t52009H
